Organism: Eragrostis curvula
Source: MapMan bin assignment (PLAZA 5.0)

Sucrose (81):
EJB05_02511, EJB05_04225, EJB05_04237, EJB05_04667, EJB05_04900, EJB05_06187, EJB05_06691, EJB05_06701, EJB05_06875, EJB05_06999, EJB05_10181, EJB05_10200, EJB05_11559, EJB05_16556, EJB05_17027, EJB05_17151, EJB05_17942, EJB05_18043, EJB05_18128, EJB05_18330, EJB05_18720, EJB05_18730, EJB05_18953, EJB05_19077, EJB05_19113,
EJB05_21333, EJB05_21462, EJB05_21489, EJB05_25387, EJB05_25479, EJB05_25536, EJB05_27706, EJB05_27831, EJB05_28475, EJB05_29056, EJB05_30416, EJB05_30421, EJB05_30668, EJB05_31070, EJB05_31570, EJB05_32810, EJB05_33126, EJB05_33135, EJB05_33447, EJB05_33941, EJB05_34681, EJB05_35137, EJB05_35278, EJB05_35279, EJB05_35696,
EJB05_35748, EJB05_36758, EJB05_38112, EJB05_38113, EJB05_38138, EJB05_38559, EJB05_40050, EJB05_40051, EJB05_40053, EJB05_40877, EJB05_41510, EJB05_41684, EJB05_43842, EJB05_43885, EJB05_45525, EJB05_45535, EJB05_45848, EJB05_46215, EJB05_46633, EJB05_49535, EJB05_49633, EJB05_49874, EJB05_52517, EJB05_52745, EJB05_52746,
EJB05_53332, EJB05_54562, EJB05_56156, EJB05_56682, EJB05_56999, EJB05_57958

Gluconeogenesis (8):
EJB05_05992, EJB05_07288, EJB05_11992, EJB05_12178, EJB05_18330, EJB05_35468, EJB05_35696, EJB05_35748

Fermentation (9):
EJB05_28401, EJB05_45290, EJB05_25540, EJB05_35927, EJB05_25543, EJB05_28402, EJB05_35980, EJB05_31362, EJB05_07175

Plastidial glycolysis (26):
EJB05_05268, EJB05_04046, EJB05_36212, EJB05_55986, EJB05_15446, EJB05_22666, EJB05_43685, EJB05_31892, EJB05_05245, EJB05_20054, EJB05_53936, EJB05_45612, EJB05_42839, EJB05_42838, EJB05_41879, EJB05_57809, EJB05_23293, EJB05_53649, EJB05_16659, PFK, EJB05_29187, EJB05_24506, EJB05_43012, EJB05_15407, EJB05_24525,
EJB05_17566

Nucleotide sugar biosynthesis (73):
EJB05_02107, EJB05_03452, EJB05_04413, EJB05_05732, EJB05_05754, EJB05_07131, EJB05_07134, EJB05_07217, EJB05_07343, EJB05_07566, EJB05_07601, EJB05_08262, EJB05_09719, EJB05_09973, EJB05_09988, EJB05_10581, EJB05_11404, EJB05_13730, EJB05_14547, EJB05_14583, EJB05_14668, EJB05_16880, EJB05_18471, EJB05_18685, EJB05_18993,
EJB05_18997, EJB05_19440, EJB05_19498, EJB05_19781, EJB05_21384, EJB05_24966, EJB05_24968, EJB05_25288, EJB05_29691, EJB05_30779, EJB05_31271, EJB05_34273, EJB05_34295, EJB05_34298, EJB05_34299, EJB05_35135, EJB05_36280, EJB05_38314, EJB05_39314, EJB05_39369, EJB05_39997, EJB05_40841, EJB05_41081, EJB05_41093, EJB05_41248,
EJB05_41266, EJB05_41766, EJB05_41779, EJB05_42263, EJB05_42616, EJB05_46410, EJB05_48091, EJB05_49557, EJB05_49614, EJB05_50615, EJB05_51875, EJB05_52613, EJB05_53324, EJB05_53798, EJB05_53801, EJB05_54502, EJB05_54581, EJB05_54584, EJB05_54586, EJB05_55649, EJB05_55705, EJB05_57072, EJB05_57281

Starch (79):
EJB05_01972, EJB05_04397, EJB05_04673, EJB05_04692, EJB05_05147, EJB05_06685, EJB05_08045, EJB05_08125, EJB05_09583, EJB05_10672, EJB05_11098, EJB05_12089, EJB05_12091, EJB05_12096, EJB05_12097, EJB05_12876, EJB05_13309, EJB05_17209, EJB05_18406, EJB05_20018, EJB05_20158, EJB05_20165, EJB05_21483, EJB05_21855, EJB05_22059,
EJB05_22245, EJB05_22946, EJB05_23342, EJB05_25328, EJB05_31082, EJB05_31142, EJB05_31153, EJB05_31750, EJB05_32046, EJB05_33188, EJB05_33194, EJB05_35415, EJB05_36695, EJB05_38132, EJB05_38158, EJB05_38250, EJB05_38356, EJB05_39419, EJB05_40896, EJB05_40977, EJB05_42496, EJB05_43309, EJB05_43314, EJB05_43368, EJB05_43381,
EJB05_44108, EJB05_44198, EJB05_44233, EJB05_44793, EJB05_44798, EJB05_45544, EJB05_45546, EJB05_46084, EJB05_46094, EJB05_46461, EJB05_47148, EJB05_48292, EJB05_48728, EJB05_48732, EJB05_49585, EJB05_49702, EJB05_49719, EJB05_49905, EJB05_49940, EJB05_50090, EJB05_50140, EJB05_51984, EJB05_52066, EJB05_52534, EJB05_53431,
EJB05_53444, EJB05_54529, EJB05_56712, EJB05_57280

Trehalose (26):
EJB05_57087, EJB05_06354, EJB05_45629, EJB05_02743, EJB05_02749, EJB05_42806, EJB05_46964, EJB05_06323, EJB05_23448, EJB05_03169, EJB05_02785, EJB05_11130, EJB05_11124, EJB05_53505, EJB05_36799, EJB05_20084, EJB05_49309, EJB05_20490, EJB05_23462, EJB05_20073, EJB05_54807, EJB05_20473, EJB05_02739, EJB05_23684, EJB05_12580,
EJB05_03157

Oligosaccharide (6):
EJB05_06869, EJB05_09501, EJB05_09515, EJB05_10476, EJB05_13510, EJB05_31272

Sorbitol (2):
EJB05_47854, EJB05_25414

Mannose (15):
EJB05_12948, EJB05_23305, EJB05_23328, EJB05_25414, EJB05_26959, EJB05_30255, EJB05_31788, EJB05_44185, EJB05_44235, EJB05_44658, EJB05_46670, EJB05_46671, EJB05_46672, EJB05_46673, EJB05_55342

Galactose (2):
EJB05_03325, EJB05_03716

Ribose (2):
EJB05_55977, EJB05_17535

Oxidative pentose phosphate pathway (25):
EJB05_54510, EJB05_16437, EJB05_46725, EJB05_20959, EJB05_47825, EJB05_46443, EJB05_47481, EJB05_50994, EJB05_06853, EJB05_06096, EJB05_47812, EJB05_47463, EJB05_47813, EJB05_39013, EJB05_15333, EJB05_11411, EJB05_54229, EJB05_46442, EJB05_47823, EJB05_42220, EJB05_40398, EJB05_06119, EJB05_47820, EJB05_15262, EJB05_42246

MapMan bin: Carbohydrate metabolism
Identifier: 3
Child terms with annotated genes: Carbohydrate metabolism > sucrose metabolism (81); Carbohydrate metabolism > gluconeogenesis (8); Carbohydrate metabolism > fermentation (9); Carbohydrate metabolism > plastidial glycolysis (26); Carbohydrate metabolism > nucleotide sugar biosynthesis (73); Carbohydrate metabolism > starch metabolism (79); Carbohydrate metabolism > trehalose metabolism (26); Carbohydrate metabolism > oligosaccharide metabolism (6); Carbohydrate metabolism > sorbitol metabolism (2); Carbohydrate metabolism > mannose metabolism (15); Carbohydrate metabolism > galactose metabolism (2); Carbohydrate metabolism > ribose metabolism (2); Carbohydrate metabolism > oxidative pentose phosphate pathway (25)
